Pyrimidine metabolism in Helcococcus sueciensis DSM 17243
Subsystem of EMBL GEMs Helcococcus sueciensis DSM 17243, a genome-scale metabolic model of Helcococcus sueciensis DSM 17243. It holds 4 reactions and 3 genes.
The model file names no subsystems; reactions are grouped by the subsystem or pathway that their identifiers have in BiGG, VMH, KEGG or MetaCyc, so a group may be only a fragment of its pathway.

- DCMP + H+ + H2O <=> DUMP + Ammonium in the cytosol. DCMP deaminase (EC 3.5.4.12), encoded by WP_027348058.1.
- Cytosine + Alpha-D-Ribose 1-phosphate => Cytidine + Phosphate in the cytosol. Pyrimidine-nucleoside phosphorylase (cytosine) (EC 2.4.2.2), encoded by WP_027347992.1.
- Cytidine + ITP => CMP + H+ + IDP in the cytosol. ITP:cytidine 5'-phosphotransferase (EC 2.7.1.48), encoded by WP_027347413.1.
- ITP + Uridine => H+ + IDP + UMP in the cytosol. Uridine kinase (ITP:Uridine) (EC 2.7.1.48), encoded by WP_027347413.1.